Protein biosynthesis > translation initiation > Pre-Initiation Complex (PIC) module > eIF2 Met-tRNA binding factor activity > eIF2 Met-tRNA binding factor complex > component eIF2-gamma
Eucalyptus grandis, MapMan bin assignment (PLAZA 5.0)

Identifier: 17.4.1.2.1.3
Parent bin: Protein biosynthesis > translation initiation > Pre-Initiation Complex (PIC) module > eIF2 Met-tRNA binding factor activity > eIF2 Met-tRNA binding factor complex

Genes assigned to this bin (2):
- LOC104415156 (eukaryotic translation initiation factor 2 subunit gamma)
- LOC104428565 (eukaryotic translation initiation factor 2 subunit 3, X-linked)
